# Biosynthesis of Siderophore Group Nonribosomal Peptides (PW684275)

Organism: Halococcus morrhuae DSM 1307
Category: Metabolic
Propagated by homology from PW000760

## Reactions among these elements
1. Chorismate => isochorismate; enzyme: Isochorismate synthase

## Proteins
Multidrug ABC transporter; Uncharacterized protein; Isochorismate synthase; Oxidoreductase; Transporter

## Genes in the diagram
C448_11566, C448_03731, C448_06680

## Compounds and other labels in the diagram
(2,3-Dihydroxybenzoyl)adenylic acid; (2S,3S)-2,3-dihydroxy-2,3-dihydrobenzoate; 2,3-Dihydroxybenzoic acid; 2,3-Dihydroxybenzoylserine; Adenosine diphosphate; Adenosine monophosphate; Adenosine triphosphate; Chorismate; enterobactin; Ferric enterobactin; Hydrogen Ion; isochorismate; L-Serine; NAD; NADH; Protein; Pyrophosphate; Pyruvic acid; Sodium; Water

## Description
2,3-Dihydroxybenzoate is created from chorismate through isochorismate and 2,3-dihydroxy-2,3-dihydrobenzoate. The biosynthesis of 2,3-dihydroxybenzoate starts from chorismate being converted into isochorismate through isochorismate synthase entC. The N-terminal isochorismate lyase domain of EntB adds hydrogen to the pyruvate group of isochorismate to create 2,3-dihydro-2,3-dihydroxybenzoate. this latter compound to 2,3-dihydroxybenzoate is then converted by the catalyzation of EntA dehydrogenase. This compound then interacts with L-serine and ATP through the enterobactin synthase protein complex resulting in the production of enterobactin. Enterobactin is exported into the periplasmic space through the enterobactin exporter entS. Enterobactin is then exported into the environment through the outer membrane protein TolC. In the environment, enterobactin reacts with iron to produce ferric enterobactin. It is then imported into the periplasmic space through a ferric enterobactin outer membrane transport complex. Ferric enterobactin continues it's journey and enters the cytoplasm via a ferric enterobactin ABC transporter. Once inside the cytoplasm, ferric enterobactin spontaneously releases the iron ion from the enterobactin. Alternatively, it can react with water through an enterochelin esterase resulting in the release of 2,3-dihydroxybenzoylserine, Fe3+, and hydrogen ions.